Organism: Solanum lycopersicum
Source: MapMan bin assignment (MapMan store resource 539)

Genes assigned to this bin (2):
- Solyc04g077970
- LOC101248507 (adenine phosphoribosyltransferase 4)

MapMan bin: Nucleotide metabolism > purines > salvage pathway > adenine phosphoribosyltransferase (APT)
Identifier: 6.1.3.1
Parent bin: Nucleotide metabolism > purines > salvage pathway
